Organism: Beta vulgaris subsp. vulgaris
Source: MapMan bin assignment (MapMan store resource 534)

Phosphatase (1):
bv8_184830_ufws

Monophosphatase (1):
bv5_127150_wkgm

5-phosphatase activities (9):
bv1_012260_ektd, bv2_040840_pssr, bv5_106580_nnkf, bv5_119660_pzow, bv4_074530_mnqt, bv6_135450_eidi, bv3_059200_pzry, bv5_125150_kppp, bv4_096150_cgjw

Phosphoinositide 3-phosphatase (2):
bv6_127370_cwir, bv9_224200_hxwd

Phosphatase (1):
bv3_068150_jkis

SAC phosphoinositide phosphatase activities (8):
bv1_001430_nmiw, bv3_058780_fqme, bv4_089170_ekuu, bv5_102860_iscd, bv6_155460_rmjw, bv7_169440_pnxy, bv7_169460_ujyx, bv8_191080_zfdo

Phospholipase C (6):
bv2_023740_cahz bv2_023760_mqjd bv7_172040_qpor bv7_172050_sdpx bv7_172070_drpr bv7_172080_dkdu

MapMan bin: Multi-process regulation > phosphatidylinositol and inositol phosphate system > degradation
Identifier: 27.6.2
Parent bin: Multi-process regulation > phosphatidylinositol and inositol phosphate system
Child terms with annotated genes: Multi-process regulation > phosphatidylinositol and inositol phosphate system > degradation > myo-inositol-1-phosphate phosphatase (1); Multi-process regulation > phosphatidylinositol and inositol phosphate system > degradation > inositol-phosphate monophosphatase (IMPL) (1); Multi-process regulation > phosphatidylinositol and inositol phosphate system > degradation > 5-phosphatase activities (9); Multi-process regulation > phosphatidylinositol and inositol phosphate system > degradation > phosphoinositide 3-phosphatase (PTEN) (2); Multi-process regulation > phosphatidylinositol and inositol phosphate system > degradation > phosphatidylinositol 3-phosphate phosphatase (MTM) (1); Multi-process regulation > phosphatidylinositol and inositol phosphate system > degradation > SAC phosphoinositide phosphatase activities (8); Multi-process regulation > phosphatidylinositol and inositol phosphate system > degradation > phosphatidylinositol phospholipase C (PI-PLC) (6)
